Pathway: Arginine and proline metabolism - Campylobacter fetus subsp. venerealis 84-112
KEGG pathway cfz00330
Organism: Campylobacter fetus subsp. venerealis 84-112 (Prokaryotes > Bacteria > Campylobacterota > Campylobacter)
Projected from a reference pathway through KEGG orthologs, so not all of it need apply to this organism.
Class: Metabolism > Amino acid metabolism

## Proline biosynthesis, glutamate => proline (module M00015, complete in this genome)
Step 1: L-Glutamate => L-Glutamyl 5-phosphate. ATP + L-Glutamate <=> ADP + L-Glutamyl 5-phosphate (R00239, EC 2.7.2.11). Catalysed by glutamate 5-kinase: CSG_16700.
Step 2: L-Glutamyl 5-phosphate => L-Glutamate 5-semialdehyde. L-Glutamate 5-semialdehyde + Orthophosphate + NADP+ <=> L-Glutamyl 5-phosphate + NADPH + H+ (R03313, EC 1.2.1.41). Catalysed by glutamate-5-semialdehyde dehydrogenase: CSG_6620.
Step 3: L-Glutamate 5-semialdehyde <=> (S)-1-Pyrroline-5-carboxylate. L-Glutamate 5-semialdehyde <=> (S)-1-Pyrroline-5-carboxylate + H2O (R03314). Non-enzymatic.
Step 4: (S)-1-Pyrroline-5-carboxylate <=> L-Proline. L-Proline + NADP+ <=> (S)-1-Pyrroline-5-carboxylate + NADPH + H+ (R01251, EC 1.5.1.2). Catalysed by pyrroline-5-carboxylate reductase: CSG_17060.

## Proline degradation, proline => glutamate (module M00970, complete in this genome)
Step 1: L-Proline => (S)-1-Pyrroline-5-carboxylate. L-Proline + Quinone <=> (S)-1-Pyrroline-5-carboxylate + Hydroquinone (R01253, EC 1.5.5.2). Catalysed by RHH-type transcriptional regulator, proline utilization regulon repressor / proline dehydrogenase / delta 1-pyrroline-5-carboxylate dehydrogenase: CSG_13880.
Step 2: (S)-1-Pyrroline-5-carboxylate <=> L-Glutamate 5-semialdehyde. L-Glutamate 5-semialdehyde <=> (S)-1-Pyrroline-5-carboxylate + H2O (R03314). Non-enzymatic.
Step 3: L-Glutamate 5-semialdehyde => L-Glutamate. L-Glutamate 5-semialdehyde + NADP+ + H2O <=> L-Glutamate + NADPH + H+ (R13148, EC 1.2.1.88). Catalysed by RHH-type transcriptional regulator, proline utilization regulon repressor / proline dehydrogenase / delta 1-pyrroline-5-carboxylate dehydrogenase: CSG_13880.

## Further reactions
L-Arginine => Agmatine. L-Arginine <=> Agmatine + CO2 (R00566, EC 4.1.1.19). Catalysed by arginine decarboxylase: CSG_10970.
(S)-1-Pyrroline-5-carboxylate <=> L-Proline. L-Proline + NAD+ <=> (S)-1-Pyrroline-5-carboxylate + NADH + H+ (R01248, EC 1.5.1.2). Catalysed by pyrroline-5-carboxylate reductase: CSG_17060.
Agmatine => N-Carbamoylputrescine. Agmatine + H2O <=> N-Carbamoylputrescine + Ammonia (R01416, EC 3.5.3.12). Catalysed by agmatine deiminase: CSG_1770.
N-Carbamoylputrescine => Putrescine. N-Carbamoylputrescine + H2O <=> Putrescine + CO2 + Ammonia (R01152, EC 3.5.1.53). Catalysed by N-carbamoylputrescine amidase: CSG_1790.
Carboxyspermidine => Spermidine. Carboxyspermidine <=> Spermidine + CO2 (R09081, EC 4.1.1.96). Catalysed by carboxynorspermidine decarboxylase: CSG_4180.
N1-[(S)-3-amino-3-carboxypropyl]agmatine => N1-(3-Aminopropyl)agmatine. N1-[(S)-3-amino-3-carboxypropyl]agmatine <=> N1-(3-Aminopropyl)agmatine + CO2 (R13284, EC 4.1.1.127). Catalysed by carboxyaminopropylagmatine decarboxylase: CSG_4180.
L-Glutamate 5-semialdehyde => L-Glutamate. L-Glutamate 5-semialdehyde + NAD+ + H2O <=> L-Glutamate + NADH + H+ (R00245, EC 1.2.1.88). Catalysed by RHH-type transcriptional regulator, proline utilization regulon repressor / proline dehydrogenase / delta 1-pyrroline-5-carboxylate dehydrogenase: CSG_13880.
(S)-1-Pyrroline-5-carboxylate => L-Glutamate. (S)-1-Pyrroline-5-carboxylate + NAD+ + 2 H2O <=> L-Glutamate + NADH + H+ (R00707, EC 1.2.1.88). Catalysed by RHH-type transcriptional regulator, proline utilization regulon repressor / proline dehydrogenase / delta 1-pyrroline-5-carboxylate dehydrogenase: CSG_13880.
L-1-Pyrroline-3-hydroxy-5-carboxylate => Hydroxyproline. Hydroxyproline + NAD+ <=> L-1-Pyrroline-3-hydroxy-5-carboxylate + NADH + H+ (R03291, EC 1.5.1.2). Catalysed by pyrroline-5-carboxylate reductase: CSG_17060.
L-1-Pyrroline-3-hydroxy-5-carboxylate => Hydroxyproline. Hydroxyproline + NADP+ <=> L-1-Pyrroline-3-hydroxy-5-carboxylate + NADPH + H+ (R03293, EC 1.5.1.2). Catalysed by pyrroline-5-carboxylate reductase: CSG_17060.
L-4-Hydroxyglutamate semialdehyde => L-erythro-4-Hydroxyglutamate. L-erythro-4-Hydroxyglutamate + NADH + H+ <=> L-4-Hydroxyglutamate semialdehyde + NAD+ + H2O (R05051, EC 1.2.1.88). Catalysed by RHH-type transcriptional regulator, proline utilization regulon repressor / proline dehydrogenase / delta 1-pyrroline-5-carboxylate dehydrogenase: CSG_13880.
L-erythro-4-Hydroxyglutamate => (4R)-4-Hydroxy-2-oxoglutarate. L-erythro-4-Hydroxyglutamate + 2-Oxoglutarate <=> (4R)-4-Hydroxy-2-oxoglutarate + L-Glutamate (R05052, EC 2.6.1.1). Catalysed by aspartate aminotransferase: CSG_10950.
L-erythro-4-Hydroxyglutamate => (4R)-4-Hydroxy-2-oxoglutarate. D-Aspartate + (4R)-4-Hydroxy-2-oxoglutarate <=> Oxaloacetate + L-erythro-4-Hydroxyglutamate (R05053, EC 2.6.1.21). Catalysed by D-alanine transaminase: CSG_2090.
L-1-Pyrroline-3-hydroxy-5-carboxylate => L-erythro-4-Hydroxyglutamate. L-1-Pyrroline-3-hydroxy-5-carboxylate + NAD+ + 2 H2O <=> L-erythro-4-Hydroxyglutamate + NADH + H+ (R04444, EC 1.2.1.88). Catalysed by RHH-type transcriptional regulator, proline utilization regulon repressor / proline dehydrogenase / delta 1-pyrroline-5-carboxylate dehydrogenase: CSG_13880.
L-1-Pyrroline-3-hydroxy-5-carboxylate => L-erythro-4-Hydroxyglutamate. L-1-Pyrroline-3-hydroxy-5-carboxylate + NADP+ + 2 H2O <=> L-erythro-4-Hydroxyglutamate + NADPH + H+ (R04445, EC 1.2.1.88). Catalysed by RHH-type transcriptional regulator, proline utilization regulon repressor / proline dehydrogenase / delta 1-pyrroline-5-carboxylate dehydrogenase: CSG_13880.
Carboxynorspermidine => Norspermidine. Carboxynorspermidine <=> Norspermidine + CO2 (R09082, EC 4.1.1.96). Catalysed by carboxynorspermidine decarboxylase: CSG_4180.

## Modules complete in this genome
Proline biosynthesis, glutamate => proline (M00015)
Proline degradation, proline => glutamate (M00970)
